A6KCZ2
Organism: Rattus norvegicus (translated from human by orthology)
Identifier: A6KCZ2

Regulation collected from pathway and interaction resources:
- Prkdc acts on A6KCZ2 [HPRD, PhosphoPoint; PMID 11279128]
- Binding partners, no direction known: Xrcc6 [HINT, HPRD, Lit-BM-17; PMID 11279128, 12672812]